Organism: Candidozyma pseudohaemuli. Proteins placed by automatic annotation (unreviewed entries).

Member: succinate-semialdehyde dehydrogenase (NAD(+)) (EC 1.2.1.24); succinate-semialdehyde dehydrogenase [NAD(P)(+)] (EC 1.2.1.16); succinate-semialdehyde dehydrogenase (NADP(+)) (EC 1.2.1.79). Genes: C7M61_004962 (A0A2P7YF44), C7M61_000801 (A0A2P7YYS9)
  succinate semialdehyde + NAD(+) + H2O = succinate + NADH + 2 H(+) [RHEA:13217]
  succinate semialdehyde + NADP(+) + H2O = succinate + NADPH + 2 H(+) [RHEA:13213]

Pathway: 4-aminobutanoate degradation (amino-acid degradation) in Candidozyma pseudohaemuli.
